Organism: Brassica rapa FPsc
Source: Brapa_FPscCyc table of 20180702 (computationally predicted pathway/genome database)

Steps:
1. uroporphyrinogen-III + 4 H+ => coproporphyrinogen III + 4 CO2 (EC 4.1.1.37)
   enzyme: uroporphyrinogen decarboxylase, encoded by Brara.D02466, Brara.E00173, Brara.E02642
2. coproporphyrinogen III + dioxygen + 2 H+ => protoporphyrinogen IX + 2 CO2 + 2 H2O (EC 1.3.3.3)
   enzyme: coproporphyrinogen III oxidase, encoded by Brara.I05534, Brara.J00187
3. protoporphyrinogen IX + 3 dioxygen => protoporphyrin IX + 3 hydrogen peroxide (EC 1.3.3.4)
   enzyme: protoporphyrinogen oxidase, encoded by Brara.C03065, Brara.J00097, Brara.J02031
4. protoporphyrin IX + Fe2+ => protoheme + 2 H+ (EC 4.98.1.1; location: periplasm (sensu Gram-negative Bacteria), cytosol)
   enzyme: ferrochelatase, encoded by Brara.F02772, Brara.I04387

Genes (10): Brara.D02466, Brara.E00173, Brara.E02642, Brara.I05534, Brara.J00187, Brara.C03065, Brara.J00097, Brara.J02031, Brara.F02772, Brara.I04387

This is the pathway heme b biosynthesis I (aerobic)

Identifier: HEME-BIOSYNTHESIS-II
Pathway class: Heme b Biosynthesis
Part of: superpathay of heme b biosynthesis from glutamate
Linked pathways: heme b -> protoheme + (2E,6E)-farnesyl diphosphate + H2O => ferroheme o + diphosphate; uroporphyrinogen-III -> tetrapyrrole biosynthesis I (from glutamate)
Evidence in the reference record: experimental

Summary (from the reference record of this pathway):
General background: Heme (protoheme, heme b) is an iron-containing prosthetic group found in many essential proteins including cytochromes and heme-containing globins. It is a porphyrin member of the cyclic tetrapyrroles. It is biosynthesized as protoheme, but different derivatives of protoheme can be formed that differ in modifications to the porphyrin ring, including how it is bound to the protein, such as for instance in heme o or heme d. The protoheme biosynthetic pathway shown here for plants is generally found in archae and some bacteria (including ECOLI) [PMID 13680202] [PMID 12177321] [PMID 16093570]. In all these organisms the tetrapyrrole biosynthesis pathway starts with glutamate (see tetrapyrrole biosynthesis I (from glutamate)). Plants biosynthesize heme and compounds derived from heme via glutamate for various biological functions such as photosynthetic and respiratory cytochromes (energy transduction), oxidases (catalase, peroxidase) employed for scavenging reactive oxygen species (ROS), hemoglobin including leghemoglobin (oxygen homeostasis) and cytochrome P450 for the production of specialized (secondary) metabolites [PMID 17416636]. There is a similar pathway for the biosynthesis of heme in E.coli and several other species of bacteria. However, it includes an enzyme, anaerobic coproporphyrinogen III oxidase (EC 1.3.99.22), that can catalyze the transition from coproporphyrinogen III to protoporphyrinogen IX without the need for molecular oxygen. This enzyme is found in many bacteria, but does not appear to be present in archaea or eukarya (the only reference for the enzyme in a eukaryote is in the organism Tetrahymena thermophila, but this finding is based on sequence analysis alone, and has not been verified biochemically) [PMID 12114526]. About the pathway: There are several branchpoints along the way from glutamate to heme that give rise to various other essential, structural related compounds of heme. One branch point at uroporphyrinogen-III leads to biosynthesis of siroheme (see siroheme biosynthesis), a heme-like prosthetic group that is found in only two but indispensable plant enzymes, sulfite and nitrite reductases [PMID 9006913]. A second branch point at protoporphyrin IX leads to biosynthesis of chlorophyll in plants (see 3,8-divinyl-chlorophyllide a biosynthesis I (aerobic, light-dependent)) and bacteriochlorophyll in photosynthetic bacteria. Two enzymes at that branchpoint, i.e. ferrochelatase [PMID 17416636] and Mg-chelatase decide whether protoporphyrin IX is channeled towards Mg-containing chlorophyllides or Fe-containing hemes. The two ferrochelatases (FC1 and FC2) found in Arabidopsis thaliana have been identified and characterized. The difference in expression pattern and localization between the two ferrochelatases has been interpreted as a division of the corresponding function. FC1 has been shown to be co-expressed with the entry enzyme of the tetrapyrrole biosynthesis I (from glutamate), i.e. glutamyl-tRNA reductase (HEMA2) and is involved under normal conditions in heme biosynthesis in non-photosynthetic tissues. However, under oxidative stress, FC1 together with HEMA2 is induced in photosynthetic tissues and contributes to heme supply for defensive hemoproteins such as cytochrome P450's. The other cooperative pair, i.e. FC2 and HEMA1 is involved under normal conditions in heme biosynthesis in photosynthetic tissues [PMID 17416636]. Two more enzymes involved in the heme biosynthesis have been characterized in Arabidopsis thaliana so far. Coproporphyrinogen III oxidase, which forms protoporphyrinogen IX by oxidative decarboxylation and protoporphyrinogen oxidase generating protoporphyrin IX the aforementioned branchpoint compound of the pathway [PMID 8982084].
